A KEGG organism pathway
Organism: Priestia flexa (Prokaryotes > Bacteria > Bacilli > Priestia)
The steps and any description are KEGG's general ones. This genome's genes are matched to them by orthology.

## Genes
- BC359_00620: transcription-repair coupling factor [K03723; EC 5.6.2.4]
- BC359_02345: excinuclease ABC subunit A [K03701]
- BC359_02340: excinuclease ABC subunit B [K03702]
- BC359_04095: excinuclease ABC subunit C [K03703]
- BC359_11230: helicase [K03657; EC 5.6.2.4]
- BC359_16640: ATP-dependent DNA helicase Rep [K03657; EC 5.6.2.4]
- BC359_19555: ATP-dependent DNA helicase PcrA [K03657; EC 5.6.2.4]
- BC359_03915: DNA polymerase I [K02335; EC 2.7.7.7]
- ligA (BC359_19550): DNA ligase (NAD(+)) LigA [K01972; EC 6.5.1.2]

The pathway described above: Nucleotide excision repair - Priestia flexa
KEGG pathway bfx03420
Class: Genetic Information Processing > Replication and repair

Nucleotide excision repair (NER) is a mechanism to recognize and repair bulky DNA damage caused by compounds, environmental carcinogens, and exposure to UV-light. In humans hereditary defects in the NER pathway are linked to at least three diseases: xeroderma pigmentosum (XP), Cockayne syndrome (CS), and trichothiodystrophy (TTD). The repair of damaged DNA involves at least 30 polypeptides within two different sub-pathways of NER known as transcription-coupled repair (TCR-NER) and global genome repair (GGR-NER). TCR refers to the expedited repair of lesions located in the actively transcribed strand of genes by RNA polymerase II (RNAP II). In GGR-NER the first step of damage recognition involves XPC-hHR23B complex together with XPE complex (in prokaryotes, uvrAB complex). The following steps of GGR-NER and TCR-NER are similar.
